One subsystem of AGORA2 Ochrobactrum anthropi CTS 325, a genome-scale metabolic model of Ochrobactrum anthropi CTS 325, version 2.01: 8 reactions and 17 genes.
Reactions are grouped by the subsystem they have in other AGORA2 strains.

1. galactonate dehydratase, EC 4.2.1.6
   D-Galactonate => 2-Dehydro-3-deoxy-D-galactonate + Water  (cytoplasm)
   Genes: Q7K_RS0110535 or Q7K_RS0110535
   MetaNetX MNXR2500

2. 2-dehydro-3-deoxygalactonokinase, EC 2.7.1.58
   2-Dehydro-3-deoxy-D-galactonate + ATP => 2-Dehydro-3-deoxy-D-galactonate 6-phosphate + ADP + proton  (cytoplasm)
   Genes: IR196_RS18900 or Q7K_RS0110540
   MetaNetX MNXR33792

3. 2-dehydro-3-deoxy-6-phosphogalactonate aldolase, EC 4.1.2.21
   2-Dehydro-3-deoxy-D-galactonate 6-phosphate <=> Glyceraldehyde 3-phosphate + Pyruvate  (cytoplasm)
   Genes: Q7K_RS0110545 or folB or Q7K_RS0113595
   MetaNetX MNXR55208

4. Galactokinase, EC 2.7.1.6
   ATP + D-Galactose => ADP + D-galactopyranose 1-phosphate + proton  (cytoplasm)
   MetaNetX MNXR32659

5. UDPglucose-Hexose-1-Phosphate Uridylyltransferase, EC 2.7.7.12
   D-galactopyranose 1-phosphate + UDPglucose <=> D-Glucose 1-phosphate + UDP-D-galactose(2-)  (cytoplasm)
   KEGG R00955; MetaNetX MNXR105090

6. UTP-Glucose-1-Phosphate Uridylyltransferase, EC 2.7.7.9
   D-Glucose 1-phosphate + proton + UTP <=> Diphosphate + UDPglucose  (cytoplasm)
   Genes: Q7K_RS0116805 or WP_036563913.1
   MetaNetX MNXR69105

7. UDPglucose 4-Epimerase, EC 5.1.3.2
   UDPglucose <=> UDP-D-galactose(2-)  (cytoplasm)
   Genes: Q7K_RS0105820 or Q7K_RS0116320 or Q7K_RS0105910 or WP_010661695.1 or Q7K_RS0118165 or Q7K_RS0113775 or Q7K_RS0122285
   KEGG R00291; MetaNetX MNXR105057

8. 1,4-Lactone hydroxyacylhydrolase
   1,4-Lactone + Water <=> 4-Hydroxyacid + proton  (cytoplasm)
   Genes: pth or arfB

Genes: IR196_RS18900, Q7K_RS0110540, Q7K_RS0110545, folB, Q7K_RS0113595, Q7K_RS0110535, Q7K_RS0116805, WP_036563913.1, pth, arfB, Q7K_RS0105820, Q7K_RS0116320, Q7K_RS0105910, WP_010661695.1, Q7K_RS0118165, Q7K_RS0113775, Q7K_RS0122285

Subsystem: Galactose metabolism